Other glycan degradation - Miniopterus natalensis (Natal long-fingered bat)
KEGG pathway mna00511
Organism: Miniopterus natalensis (Natal long-fingered bat) (Eukaryotes > Animals > Mammals > Chiroptera)
The steps and any description are KEGG's general ones. This genome's genes are matched to them by orthology.
Class: Metabolism > Glycan biosynthesis and metabolism

Genes
  MAN2B2 (107524059): epididymis-specific alpha-mannosidase [K12312; EC 3.2.1.24]
  NEU3 (107524460): sialidase-3 isoform X1 [K12357; EC 3.2.1.18]
  GLB1 (107526391): beta-galactosidase [K12309; EC 3.2.1.23]
  HEXA (107528358): beta-hexosaminidase subunit alpha [K12373; EC 3.2.1.52]
  NEU4 (107530025): sialidase-4 [K12357; EC 3.2.1.18]
  NEU2 (107530736): sialidase-2 [K12357; EC 3.2.1.18]
  HEXB (107531222): beta-hexosaminidase subunit beta [K12373; EC 3.2.1.52]
  ENGASE (107532053): cytosolic endo-beta-N-acetylglucosaminidase [K01227; EC 3.2.1.96]
  MAN2C1 (107535186): alpha-mannosidase 2C1 isoform X1 [K01191; EC 3.2.1.24]
  FUCA1 (107538421): tissue alpha-L-fucosidase [K01206; EC 3.2.1.51]
  NEU1 (107539012): sialidase-1 [K01186; EC 3.2.1.18]
  HEXD (107539084): hexosaminidase D isoform X1 [K14459; EC 3.2.1.52]
  MAN2B1 (107541549): lysosomal alpha-mannosidase isoform X1 [K12311; EC 3.2.1.24]
  AGA (107541957): N(4)-(beta-N-acetylglucosaminyl)-L-asparaginase isoform X1 [K01444; EC 3.5.1.26]
  GBA1 (107543853): glucosylceramidase [K01201; EC 3.2.1.45]
  GBA2 (107544931): non-lysosomal glucosylceramidase isoform X1 [K17108; EC 3.2.1.45]
  MANBA (107545509): beta-mannosidase [K01192; EC 3.2.1.25]
  FUCA2 (107545745): plasma alpha-L-fucosidase [K01206; EC 3.2.1.51]

Related pathways
  N-Glycan biosynthesis; Glycosphingolipid biosynthesis - ganglio series
